Protoheme biosynthesis in Rummeliibacillus stabekisii

Class: Porphyrin-containing compound metabolism. Proteins placed by automatic annotation (unreviewed entries).

Member: coproporphyrinogen III oxidase (coproporphyrin-forming) (EC 1.3.3.15). Genes: ATY39_12185 (A0A143HED5)
  coproporphyrinogen III + 3 O2 = coproporphyrin III + 3 H2O2 [RHEA:43436]
Member: coproporphyrin ferrochelatase (EC 4.99.1.9). Genes: cpfC (ATY39_10490, A0A143HEB7)
  Fe-coproporphyrin III + 2 H(+) = coproporphyrin III + Fe(2+) [RHEA:49572]
